A KEGG organism pathway
Organism: Pseudofrankia inefficax (Prokaryotes > Bacteria > Actinomycetota > Pseudofrankia)
Genes are placed on KEGG's reference pathway by orthology. The organism may not use every step.

Reaction sequence 1
1. D-Glucose 1-phosphate => dTDP-glucose. dTTP + D-Glucose 1-phosphate <=> Diphosphate + dTDP-glucose (R02328, EC 2.7.7.24). Catalysed by glucose-1-phosphate thymidylyltransferase: FraEuI1c_0192.
2. dTDP-glucose => dTDP-4-oxo-6-deoxy-D-glucose. dTDP-glucose <=> dTDP-4-oxo-6-deoxy-D-glucose + H2O (R06513, EC 4.2.1.46). Catalysed by dTDP-glucose 4,6-dehydratase: FraEuI1c_4844, FraEuI1c_0593.
3. dTDP-4-oxo-6-deoxy-D-glucose <=> dTDP-4-dehydro-beta-L-rhamnose (R06514, EC 5.1.3.13). Catalysed by dTDP-4-dehydrorhamnose 3,5-epimerase: FraEuI1c_0631, FraEuI1c_0813.
4. dTDP-4-dehydro-beta-L-rhamnose => dTDP-L-rhamnose. dTDP-L-rhamnose + NADP+ <=> dTDP-4-dehydro-beta-L-rhamnose + NADPH + H+ (R02777, EC 1.1.1.133). Catalysed by dTDP-4-dehydrorhamnose reductase: FraEuI1c_6106, FraEuI1c_0050.

Further reactions
- dTDP-6-deoxy-beta-L-talose <=> dTDP-L-rhamnose (R10279, EC 5.1.3.25). Catalysed by dTDP-L-rhamnose 4-epimerase: FraEuI1c_4153.

This pathway is Polyketide sugar unit biosynthesis - Pseudofrankia inefficax.
KEGG pathway fri00523
Class: Metabolism > Metabolism of terpenoids and polyketides

Modules complete in this genome
- dTDP-L-Rha biosynthesis, Glc-1P => dTDP-L-Rha (M00793)
